EMBL GEMs Tepidibacter thalassicus DSM 15285: Histidine metabolism
Organism: Tepidibacter thalassicus DSM 15285
4 reactions and 4 genes.
The model file names no subsystems; reactions are grouped by the subsystem or pathway that their identifiers have in BiGG, VMH, KEGG or MetaCyc, so a group may be only a fragment of its pathway.

1. Histidase r, EC 4.3.1.3
   L-Histidine → Ammonium + Urocanate  (cytosol)
   Genes: WP_072723262.1

2. Urocanase, EC 4.2.1.49
   H2O + Urocanate → 4-Imidazolone-5-propanoate  (cytosol)
   Genes: WP_072723261.1

3. Imidazolonepropionase, EC 3.5.2.7
   H2O + 4-Imidazolone-5-propanoate → H+ + N-Formimidoyl-L-glutamate  (cytosol)
   Genes: WP_072723259.1

4. Phosphoribosylpyrophosphate synthetase, EC 2.7.6.1
   ATP + Alpha-D-Ribose 5-phosphate ⇌ AMP + H+ + 5-Phospho-alpha-D-ribose 1-diphosphate  (cytosol)
   Genes: WP_072726460.1

Genes: WP_072723262.1, WP_072723259.1, WP_072726460.1, WP_072723261.1